One subsystem of 9646 (GEMsforTrophicLevels), a genome-scale metabolic model of Ailuropoda melanoleuca: 519 reactions and 66 genes (part 1 of 3).

- ocosatetraenoylcarnitine [cytosol] <-> ocosatetraenoylcarnitine [mitochondria]. Transport into the Mitochondria (Carnitine), encoded by SLC25A20.
- H2O + NAD+ + 2(S)-pristanal -> 2 H+ + NADH + pristanic acid in the cytosol. Aldehyde Dehydrogenase (Pristanal, NAD), encoded by ENSAMEG00000025961 or ENSAMEG00000030745. PMID 11591435, 8528251.
- ATP + CoA + pristanic acid -> AMP + PPi + Pristanoyl Coenzyme A in the cytosol. Fatty-Acid- Coenzyme A Ligase (EC 6.2.1.3), encoded by SLC27A2. PMID 11591435.
- ATP + CoA + pristanic acid <-> AMP + PPi + (2R)-pristanoyl-CoA in the cytosol. RE3079 (EC 1.14.13.30), no gene assigned. PMID 11356164.
- eicosanoylcarnitine [cytosol] <-> eicosanoylcarnitine [mitochondria]. Transport into the Mitochondria (Carnitine), encoded by SLC25A20.
- L-palmitoylcarnitine [cytosol] <-> L-palmitoylcarnitine [mitochondria]. C160 Transport into the Mitochondria, encoded by SLC25A20. PMID 14598172.
- palmitoleoyl-carnitine [cytosol] <-> palmitoleoyl-carnitine [mitochondria]. C161 Transport into the Mitochondria (EC 2.3.1.21), encoded by SLC25A20.
- stearoylcarnitine [cytosol] <-> stearoylcarnitine [mitochondria]. C180 Transport into the Mitochondria, encoded by SLC25A20. PMID 14598172.
- arachidonyl-carnitine [cytosol] <-> arachidonyl-carnitine [mitochondria]. Arachidonic Acid Transport into the Mitochondria, encoded by SLC25A20. PMID 14598172.
- docosahexaenoylcarnitine [cytosol] <-> docosahexaenoylcarnitine [mitochondria]. C226 Transport into the Mitochondria, no gene assigned. PMID 14598172.
- (7Z,10Z,13Z,16Z,19Z)-docosapentaenoylcarnitine [cytosol] <-> (7Z,10Z,13Z,16Z,19Z)-docosapentaenoylcarnitine [mitochondria]. Transport into the Mitochondria (Carnitine), encoded by SLC25A20.
- (4Z,7Z,10Z,13Z,16Z)-docosapentaenoylcarnitine [cytosol] <-> (4Z,7Z,10Z,13Z,16Z)-docosapentaenoylcarnitine [mitochondria]. Transport into the Mitochondria (Carnitine) (EC 3.5.4.12), encoded by SLC25A20.
- eicosatrienoylcarnitine [cytosol] <-> eicosatrienoylcarnitine [mitochondria]. Transport into the Mitochondria (Carnitine), encoded by SLC25A20.
- 2,6-dimethylheptanoyl-carnitine [cytosol] <-> 2,6-dimethylheptanoyl-carnitine [mitochondria]. Transport of 2, 6 Dimethylheptanoyl Carnitine, Mitochondrial (EC 2.5.1.1), no gene assigned.
- 4,8-dimethylnonanoylcarnitine [cytosol] <-> 4,8-dimethylnonanoylcarnitine [mitochondria]. 4, 8 Dimethylnonanoyl Carnitine Transport, Mitochondrial (EC 2.3.1.21), no gene assigned. PMID 9299016, 9819701.
- (8Z,11Z,14Z,17Z)-eicosatetraenoylcarnitine [cytosol] <-> (8Z,11Z,14Z,17Z)-eicosatetraenoylcarnitine [mitochondria]. Transport of 8Z,11Z,14Z,17Z-Eicosatetraenoylcarnitine, Mitochondrial, encoded by SLC25A20.
- H2O + Linoleic Acid ACP (All Cis) <-> [ACP] + H+ + linoleate in the cytosol. Fatty-Acyl-Acp Hydrolase (EC 3.1.2.14), no gene assigned. PMID 9159116.
- H2O + Linoelaidic Acid ACP (All Trans) <-> (6Z,9Z)-octadecadienoic acid + [ACP] + H+ in the cytosol. Fatty-Acyl-Acp Hydrolase (EC 3.1.2.14), no gene assigned. PMID 9159116.
- ATP + CoA + elaidate <-> (2E)-octadecenoyl-CoA + AMP + PPi in the cytosol. Fatty-Acid- Coenzyme A Ligase (EC 6.2.1.3), encoded by ACSL1. PMID 15292367.
- (2E)-octadecenoyl-CoA + L-carnitine <-> (9E)-octadecenoylcarnitine + CoA in the cytosol. Carnitine O-Palmitoyltransferase (EC 2.3.1.21), encoded by ENSAMEG00000002999 or CPT1A or CPT1C.
- (9E)-octadecenoylcarnitine [cytosol] <-> (9E)-octadecenoylcarnitine [mitochondria]. Transport of (9E)-Octadecenoylcarnitine, Mitochondrial (EC 2.3.1.21), encoded by SLC25A20.
- (9E)-octadecenoylcarnitine + CoA <-> (2E)-octadecenoyl-CoA + L-carnitine in the mitochondria. Carnitine Transferase (EC 2.6.1.1), encoded by CPT2.
- (2E)-octadecenoyl-CoA + 5 CoA + 4 FAD + 5 H2O + 5 NAD+ -> 5 acetyl-CoA + 4 FADH2 + 5 H+ + 5 NADH + octanoyl-CoA in the mitochondria. Beta Oxidation Fatty Acid (EC 4.2.1.74), encoded by ACADM or ACADS.
- CoA + 3-Oxo-Cis-8-Tetradecenoyl Coenzyme A <-> acetyl-CoA + Cis-6-Dodecenoyl Coenzyme A in the mitochondria. Acetyl Coenzyme A C-Acyltransferase (EC 2.3.1.16), encoded by HADHA or ACAA2. PMID 10407780, 7775433.
- O2 + Cis-6-Dodecenoyl Coenzyme A -> H2O2 + trans,cis-lauro-2,6-dienoyl-CoA in the mitochondria. Acyl Coenzyme A Oxidase (EC 1.3.3.6), encoded by ACOX1. PMID 11356164, 7775433.
- 3 CoA + 3 FAD + 3 H2O + 3 NAD+ + octanoyl-CoA -> 4 acetyl-CoA + 3 FADH2 + 3 H+ + 3 NADH in the mitochondria. Beta Oxidation of Med/Long Chain Fatty Acid (EC 1.3.99.3), encoded by ACADM or ACADS. PMID 2565344, 3035565.
- NADP+ + octanoyl-CoA <-> (2E)-octenoyl-CoA + H+ + NADPH in the mitochondria. Trans-Oct-2-Enoyl Coenzyme A Reductase (EC 1.3.1.38), encoded by MECR or PECR. PMID 12654921.
- octanoyl-CoA + ubiquinone -> (2E)-octenoyl-CoA + ubiquinol in the mitochondria. Acyl-CoA Oxidase (EC 1.3.3.6), encoded by ACOX1 or ACOX3. PMID 17603022, 1774065, 3597357, 6240978, 7876265.
- CoA + FAD + H2O + NAD+ + octanoyl-CoA -> acetyl-CoA + FADH2 + H+ + hexanoyl-CoA + NADH in the mitochondria. Fatty Acid Beta Oxidation (C8->C6), Mitochondrial, encoded by HADH and ECHS1 and ACADM and ACAA2. PMID 20195903, 20490924.
- (2E)-hexenoyl-CoA + H+ + NADPH <-> hexanoyl-CoA + NADP+ in the mitochondria. Trans-Hex-2-Enoyl Coenzyme A Reductase (EC 1.3.1.38), encoded by MECR or PECR. PMID 12654921.
- hexanoyl-CoA + ubiquinone -> (2E)-hexenoyl-CoA + ubiquinol in the mitochondria. Acyl-CoA Oxidase (EC 1.3.3.6), encoded by ACOX1 or ACOX3. PMID 17603022, 1774065, 3597357, 6240978, 7876265.
- (2E)-hexenoyl-CoA + CoA + H2O + NAD+ -> acetyl-CoA + butyryl-CoA + H+ + NADH in the mitochondria. Fatty Acid Beta Oxidation (C6:1->C4:0), Mitochondrial, encoded by HADH and ECHS1 and ACAA2. PMID 20195903, 20490924.
- butyryl-CoA + CoA + FAD + H2O + NAD+ -> 2 acetyl-CoA + FADH2 + H+ + NADH in the mitochondria. Fatty Acid Beta Oxidation (C4->C2), Mitochondrial, encoded by HADH and ECHS1 and ACADS and ACAA2. PMID 20195903, 20490924.
- CoA + FAD + H2O + hexanoyl-CoA + NAD+ -> acetyl-CoA + butyryl-CoA + FADH2 + H+ + NADH in the mitochondria. Fatty Acid Beta Oxidation (C6->C4), Mitochondrial, encoded by HADH and ECHS1 and ACADM and ACAA2. PMID 20195903, 20490924.
- H2O + hexanoyl-CoA -> CoA + H+ + Hexanoate (N-C6:0) in the mitochondria. Acyl-Coenzyme A Hydrolase, Mitochondrial, no gene assigned.
- CoA + hexadecenoylcarnitine(9) <-> (2E)-hexadecenoyl-CoA + L-carnitine in the mitochondria. C161 Transport into the Mitochondria (EC 2.3.1.21), encoded by CPT2.
- (2E)-hexadecenoyl-CoA + 4 CoA + 3 FAD + 4 H2O + 4 NAD+ -> 4 acetyl-CoA + 3 FADH2 + 4 H+ + 4 NADH + octanoyl-CoA in the mitochondria. Beta Oxidation Fatty Acid (EC 4.2.1.74), encoded by ACADM or ACADS.
- NADP+ + palmitoyl-CoA <-> (2E)-hexadecenoyl-CoA + H+ + NADPH in the mitochondria. Trans-Hexadec-2-Enoyl Coenzyme A Reductase (EC 1.3.1.38), encoded by MECR or PECR. PMID 12654921.
- CoA + octadecenoylcarnitine(5) <-> L-carnitine + oleoyl-CoA in the mitochondria. Transport of Octadecenoyl Coenzyme A into Mitochondrial Matrix (EC 2.3.1.21), encoded by CPT2. PMID 1528846, 1988962.
- CoA + hexacosanoylcarnitine <-> L-carnitine + hexacosanoyl-CoA in the mitochondria. Carnitine Transferase, encoded by CPT2.
- CoA + tetracosanoylcarnitine <-> L-carnitine + tetracosanoyl-CoA in the mitochondria. Transport into the Mitochondria (Carnitine), encoded by CPT2.
- CoA + Alpha-Linolenyl Carnitine <-> L-carnitine + linolenoyl-CoA in the mitochondria. Carnitine Transferase, encoded by CPT2.
- CoA + (15Z)-tetracosenoylcarnitine <-> L-carnitine + (15Z)-tetracosenoyl-CoA in the mitochondria. Carnitine Transferase (EC 2.1.1.28), encoded by CPT2.
- CoA + (9Z,12Z,15Z,18Z,21Z)-tetracosapentaenoylcarnitine <-> L-carnitine + (9Z,12Z,15Z,18Z,21Z)-tetracosapentaenoyl-CoA in the mitochondria. Carnitine Transferase, encoded by CPT2.
- CoA + (6Z,9Z,12Z,15Z,18Z)-tetracosapentaenoylcarnitine <-> L-carnitine + (6Z,9Z,12Z,15Z,18Z)-tetracosapentaenoyl-CoA in the mitochondria. Carnitine Transferase, encoded by CPT2.
- CoA + (9Z,12Z,15Z,18Z)-tetracosatetraenoylcarnitine <-> L-carnitine + (9Z,12Z,15Z,18Z)-tetracosatetraenoyl-CoA in the mitochondria. Carnitine Transferase (EC 3.6.1.15), encoded by CPT2.
- L-carnitine [mitochondria] + propanoyl-CoA [cytosol] <-> L-carnitine [cytosol] + propanoyl-CoA [mitochondria]. Active Transport, no gene assigned. PMID 12133002, 4475632, 5810070.
- L-carnitine + (2E)-hexadecenoyl-CoA <-> CoA + hexadecenoylcarnitine(9) in the cytosol. Carnitine O-Palmitoyltransferase (EC 2.3.1.21), encoded by ENSAMEG00000002999 or CPT1A or CPT1C.
- hexadecenoylcarnitine(9) [cytosol] <-> hexadecenoylcarnitine(9) [mitochondria]. C161 Transport into the Mitochondria (EC 2.3.1.21), encoded by SLC25A20.
- L-carnitine + oleoyl-CoA <-> CoA + octadecenoylcarnitine(5) in the cytosol. Transport of Octadecenoyl Coenzyme A into Mitochondrial Matrix (EC 2.3.1.21), encoded by ENSAMEG00000002999 or CPT1A or CPT1C. PMID 1988962.
- octadecenoylcarnitine(5) [cytosol] <-> octadecenoylcarnitine(5) [mitochondria]. C181 Transport into the Mitochondria (EC 2.3.1.21), encoded by SLC25A20. PMID 14598172.
- CoA + octadecenoylcarnitine(5) <-> L-carnitine + oleoyl-CoA in the cytosol. Carnitine Octadecenoyl Transferase, no gene assigned. PMID 21749716.
- L-carnitine + linolenoyl-CoA <-> CoA + Alpha-Linolenyl Carnitine in the cytosol. Carnitine O-Palmitoyltransferase (EC 2.3.1.21), encoded by ENSAMEG00000002999 or CPT1A or CPT1C.
- Alpha-Linolenyl Carnitine [cytosol] <-> Alpha-Linolenyl Carnitine [mitochondria]. Transport into the Mitochondria (Carnitine), encoded by SLC25A20.
- decanoyl-CoA + L-carnitine <-> CoA + Decanoyl Carnitine in the cytosol. Production of Decanoylcarnitine, encoded by ENSAMEG00000002999 or CPT1A or CPT1C. PMID 18767270, 18075239.
- Decanoyl Carnitine [cytosol] -> Decanoyl Carnitine [extracellular]. Transport of Decanoyl Carnitine into Extra Cellular Space, no gene assigned.
- L-carnitine + Decenoyl Coenzyme A <-> CoA + Decenoyl Carnitine in the cytosol. Production of Decenoylcarnitine, encoded by ENSAMEG00000002999 or CPT1A or CPT1C. PMID 7551818.
- Decenoyl Carnitine [cytosol] -> Decenoyl Carnitine [extracellular]. Transport of Decenoyl Carnitine into Extra Cellular Space, no gene assigned.
- L-carnitine + Decadienoyl Coenzyme A <-> CoA + Decadienoyl Carnitine in the cytosol. Production of Decadienoylcarnitine, encoded by ENSAMEG00000002999 or CPT1A or CPT1C. PMID 19578400.
- Decadienoyl Carnitine [cytosol] -> Decadienoyl Carnitine [extracellular]. Transport of Decadienoyl Carnitine into the Extra Cellular Space, no gene assigned. PMID 21215187.
- L-carnitine + Sebacoyl Coenzyme A <-> CoA + Sebacoyl Carnitine in the cytosol. Production of Sebacoylcarnitine, encoded by ENSAMEG00000002999 or CPT1A or CPT1C. PMID 20173117.
- Sebacoyl Carnitine [peroxisome] <-> Sebacoyl Carnitine [cytosol]. Transport of Sebacoyl Carnitine into Cytosol, encoded by SLC25A20.
- Sebacoyl Carnitine [cytosol] -> Sebacoyl Carnitine [extracellular]. Transport of Sebacoyl Carnitine into Extra Cellular Space, no gene assigned. PMID 6959231, 3119938.
- L-carnitine + (S)-hydroxydecanoyl-CoA <-> CoA + 3-Hydroxydecanoylcarnitine in the cytosol. Production of 3-Ohdecanoylcarnitinec, encoded by ENSAMEG00000002999 or CPT1A or CPT1C.
- 3-Hydroxydecanoylcarnitine [cytosol] -> 3-Hydroxydecanoylcarnitine [extracellular]. Transport of 3-Hydroxydecanoyl Carnitine into Extra Cellular Space, no gene assigned.
- lauroyl-CoA + L-carnitine <-> CoA + Lauroyl Carnitine in the cytosol. Production of Dodecanoylcarnitine, encoded by ENSAMEG00000002999 or CPT1A or CPT1C. PMID 12828998, 9498103, 3955080.
- Lauroyl Carnitine [cytosol] -> Lauroyl Carnitine [extracellular]. Transport of Lauroyl Carnitine into Extra Cellular Space, no gene assigned. PMID 12828998, 9498103.
- L-carnitine + (2E)-dodecenoyl-CoA <-> CoA + Dodecenoyl Carnitine in the cytosol. Production of Dodecenoylcarnitine, encoded by ENSAMEG00000002999 or CPT1A or CPT1C. PMID 18678604.
- Dodecenoyl Carnitine [cytosol] -> Dodecenoyl Carnitine [extracellular]. Transport of Dodecenoyl Carnitine into Extra Cellular Space, no gene assigned.
- L-carnitine + (S)-3-hydroxydodecanoyl-CoA <-> CoA + 3-Hydroxydodecanoylcarnitine in the cytosol. Production of 3-Ohdodecanoylcarnitinec, encoded by ENSAMEG00000002999 or CPT1A or CPT1C.
- 3-Hydroxydodecanoylcarnitine [cytosol] -> 3-Hydroxydodecanoylcarnitine [extracellular]. Transport of 3-Hydroxydodecanoyl Carnitine into Extra Cellular Space, no gene assigned.
- L-carnitine + myristoyl-CoA <-> CoA + tetradecanoylcarnitine in the cytosol. Production of Myristoylcarnitine, encoded by ENSAMEG00000002999 or CPT1A or CPT1C. PMID 19137688, 15653102, 12403251.
- L-carnitine + Tetradecenoyl Coenzyme A <-> CoA + Tetradecenoyl Carnitine in the cytosol. Production of Tetradecenoylcarnitine, encoded by ENSAMEG00000002999 or CPT1A or CPT1C. PMID 19327992, 18670371, 15466478, 11433098.
- Tetradecenoyl Carnitine [cytosol] -> Tetradecenoyl Carnitine [extracellular]. Transport of Tetradecenoyl Carnitine into Extra Cellular Space, no gene assigned.
- L-carnitine + 3-Hydroxy Tetradecenoyl-7 Coenzyme A <-> CoA + 3-Hydroxy Tetradecenoyl-7-Carnitine in the cytosol. Production of 3-Hydroxytetradecenoyl Carnitine, encoded by ENSAMEG00000002999 or CPT1A or CPT1C. PMID 21281499.
- 3-Hydroxy Tetradecenoyl-7-Carnitine [cytosol] -> 3-Hydroxy Tetradecenoyl-7-Carnitine [extracellular]. Excretion of 3-Hydroxy Tetradecenoyl-7-Carnitine, no gene assigned. PMID 21281499.
- L-carnitine + Tetradecadienoyl Coenzyme A <-> CoA + Tetradecadienoyl Carnitine in the cytosol. Production of Tetradecadienoylcarnitine, encoded by ENSAMEG00000002999 or CPT1A or CPT1C. PMID 11433098.
- Tetradecadienoyl Carnitine [cytosol] -> Tetradecadienoyl Carnitine [extracellular]. Transport of Tetradecadienoyl Carnitine into Extra Cellular Space, no gene assigned.
- L-carnitine + 3-Hydroxy Trans5,8Tetradecadienoyl Coenzyme A <-> CoA + 3-Hydroxy Trans5,8Tetradecadienoyl Carnitine in the cytosol. Production of 3-Hydroxytetradeca Dienoyl Carnitine, encoded by ENSAMEG00000002999 or CPT1A or CPT1C. PMID 21281499.
- 3-Hydroxy Trans5,8Tetradecadienoyl Carnitine [cytosol] -> 3-Hydroxy Trans5,8Tetradecadienoyl Carnitine [extracellular]. Excretion of 3-Hydroxy Trans5,8Tetradecadienoyl Carnitine, no gene assigned. PMID 21281499.
- L-carnitine + (S)-3-hydroxytetradecanoyl-CoA <-> CoA + 3-Hydroxy-Tetradecanoyl Carnitine in the cytosol. Production of 3-Hydroxytetradecanoylcarnitine, encoded by ENSAMEG00000002999 or CPT1A or CPT1C.
- 3-Hydroxy-Tetradecanoyl Carnitine [cytosol] -> 3-Hydroxy-Tetradecanoyl Carnitine [extracellular]. Transport of 3-Hydroxy-Tetradecanoyl Carnitine into Extra Cellular Space, no gene assigned. PMID 20583174.
- L-carnitine + 3-Hydroxyhexadecenoyl Coenzyme A <-> CoA + 3-Hydroxyhexadecenoylcarnitine in the cytosol. Production of 3-Hydroxyhexadecenoylcarnitine, encoded by ENSAMEG00000002999 or CPT1A or CPT1C.
- 3-Hydroxyhexadecenoylcarnitine [cytosol] -> 3-Hydroxyhexadecenoylcarnitine [extracellular]. Transport of 3-Hydroxyhexadecenoyl Carnitine into Extra Cellular Space, no gene assigned.
- L-carnitine + 3-Hydroxy Trans7,10-Hexadecadienoyl Coenzyme A <-> CoA + 3-Hydroxy Trans7,10-Hexadecadienoyl Carnitine in the cytosol. Production of 3-Hydroxy Hexadecadienoyl Carnitine, encoded by ENSAMEG00000002999 or CPT1A or CPT1C. PMID 21281499.
- 3-Hydroxy Trans7,10-Hexadecadienoyl Carnitine [cytosol] -> 3-Hydroxy Trans7,10-Hexadecadienoyl Carnitine [extracellular]. Excretion of 3-Hydroxy Trans7,10-Hexadecadienoyl Carnitine, no gene assigned. PMID 21281499.
- L-carnitine + Hexadecanedioyl Coenzyme A <-> CoA + Hexadecanedioic Acid Mono-L-Carnitine Ester in the cytosol. Production of Hexadecanedioylcarnitine, encoded by ENSAMEG00000002999 or CPT1A or CPT1C. PMID 20173117.
- Hexadecanedioic Acid Mono-L-Carnitine Ester [cytosol] -> Hexadecanedioic Acid Mono-L-Carnitine Ester [extracellular]. Transport of Hexadecanedioic Acid Mono-L-Carnitine Ester into Extra Cellular Space, no gene assigned.
- L-carnitine + 3-Hydroxyhexadecanoyl Coenzyme A <-> CoA + 3-Hydroxyhexadecanoylcarnitine in the cytosol. Production of 3-Hydroxyhexadecanoylcarnitinec, encoded by ENSAMEG00000002999 or CPT1A or CPT1C.
- 3-Hydroxyhexadecanoylcarnitine [cytosol] -> 3-Hydroxyhexadecanoylcarnitine [extracellular]. Transport of 3-Hydroxyhexadecanoyl Carnitine into Extra Cellular Space, no gene assigned.
- L-carnitine + 3-Hydroxyoctadecenoyl Coenzyme A <-> CoA + 3-Hydroxy-Octadecenoyl Carnitine in the cytosol. Production of 3-Hydroxyoctadecenoylcarnitinec, encoded by ENSAMEG00000002999 or CPT1A or CPT1C.
- 3-Hydroxy-Octadecenoyl Carnitine [cytosol] -> 3-Hydroxy-Octadecenoyl Carnitine [extracellular]. Transport of 3-Hydroxy-Octadecenoyl Carnitine into Extra Cellular Space, no gene assigned.
- L-carnitine + 3-Hydroxyoctadecadienoyl Coenzyme A <-> CoA + 3-Hydroxyoctadecadienoylcarnitine in the cytosol. Production of 3-Hydroxyoctadecadienoylcarnitine, encoded by ENSAMEG00000002999 or CPT1A or CPT1C.
- 3-Hydroxyoctadecadienoylcarnitine [cytosol] -> 3-Hydroxyoctadecadienoylcarnitine [extracellular]. Transport of 3-Hydroxyoctadecadienoyl Carnitine into Extra Cellular Space, no gene assigned.
- L-carnitine + (S)-3-Hydroxyoctadecanoyl Coenzyme A <-> CoA + 3-Hydroxyoctadecanoyl Carnitine in the cytosol. Production of 3-Hydroxyoctadecanoylcarnitine, encoded by ENSAMEG00000002999 or CPT1A or CPT1C. PMID 7977144.
- 3-Hydroxyoctadecanoyl Carnitine [cytosol] -> 3-Hydroxyoctadecanoyl Carnitine [extracellular]. Transport of 3-Hydroxyoctadecanoyl Carnitine into Extra Cellular Space, no gene assigned.
- L-carnitine + (R)-3-hydroxybutanoyl-CoA <-> CoA + 3-Hydroxy Butyryl Carnitine in the cytosol. Production of 3-Hydroxybytyryl Carnitinec, encoded by ENSAMEG00000002999 or CPT1A or CPT1C. PMID 17442642.
- 3-Hydroxy Butyryl Carnitine [cytosol] -> 3-Hydroxy Butyryl Carnitine [extracellular]. Transport of 3-Hydroxy Butyryl Carnitine into Extra Cellular Space, no gene assigned. PMID 20157782, 11489939.
- L-carnitine + isovaleryl-CoA <-> CoA + Isovaleryl Carnitine in the cytosol. Production of Isovalerylcarnitine, encoded by ENSAMEG00000002999 or CPT1A or CPT1C. PMID 20807522, 20591710.
- Isovaleryl Carnitine [cytosol] -> Isovaleryl Carnitine [extracellular]. Transport of Isovaleryl Carnitine into the Extra Cellular Space, no gene assigned.
- L-carnitine + tiglyl-CoA <-> CoA + Tiglyl Carnitine in the cytosol. Production of Tiglylcarnitine, encoded by ENSAMEG00000002999 or CPT1A or CPT1C. PMID 8930414, 14518824.
- Tiglyl Carnitine [cytosol] -> Tiglyl Carnitine [extracellular]. Transport of Tiglyl Carnitine into the Extra Cellular Fluid, no gene assigned. PMID 20157782.
- hexanoyl-CoA + L-carnitine <-> CoA + Hexanoyl Carnitine in the cytosol. Production of Hexanoylcarnitine, encoded by ENSAMEG00000002999 or CPT1A or CPT1C. PMID 8214594, 8496747, 8491807.
- Hexanoyl Carnitine [cytosol] -> Hexanoyl Carnitine [extracellular]. Transport of Hexanoyl Carnitine into the Extra Cellular Fluid, no gene assigned.
- L-carnitine + Adipoyl Coenzyme A <-> CoA + Adipoyl Carnitine in the cytosol. Production of Adipoylcarnitine, encoded by ENSAMEG00000002999 or CPT1A or CPT1C.
- Adipoyl Carnitine [peroxisome] <-> Adipoyl Carnitine [cytosol]. Transport of Adipoyl Carnitine into Cytosol, encoded by SLC25A20.
- Adipoyl Carnitine [cytosol] -> Adipoyl Carnitine [extracellular]. Transport of Adipoyl Carnitine into the Extra Cellular Fluid, no gene assigned.
- L-carnitine + Octenoyl Coenzyme A <-> CoA + Octenoyl Carnitine in the cytosol. Production of Ocetenoylcarnitine, encoded by ENSAMEG00000002999 or CPT1A or CPT1C.
- Octenoyl Carnitine [cytosol] -> Octenoyl Carnitine [extracellular]. Transport of Octenoyl Carnitine into the Extra Cellular Space, no gene assigned.
- L-carnitine + Suberyl Coenzyme A <-> CoA + Suberyl Carnitine in the cytosol. Production of Suberylcarnitine, encoded by ENSAMEG00000002999 or CPT1A or CPT1C.
- Suberyl Carnitine [cytosol] -> Suberyl Carnitine [extracellular]. Transport of Suberyl Carnitine into the Extra Cellular Space, no gene assigned. PMID 6959231.
- Suberyl Carnitine [peroxisome] <-> Suberyl Carnitine [cytosol]. Transport of Suberyl Carnitine into Cytosol, encoded by SLC25A20.
- L-carnitine + Dodecanedioyl Coenzyme A <-> CoA + Dodecanedioyl Carnitine in the cytosol. Formation of Dodecanedioyl Carnitine, encoded by ENSAMEG00000002999 or CPT1A or CPT1C.
- Dodecanedioyl Carnitine [cytosol] -> Dodecanedioyl Carnitine [extracellular]. Excretion of Dodecanedioyl Carnitine, no gene assigned.
- Dodecanedioyl Carnitine [peroxisome] <-> Dodecanedioyl Carnitine [cytosol]. Transport of Dodecanedioyl Carnitine into Cytosol, encoded by SLC25A20.
- L-carnitine + malonyl-CoA <-> CoA + Malonyl Carnitine in the cytosol. Malonylcoa->Malonylcarnitine, encoded by ENSAMEG00000002999 or CPT1A or CPT1C. PMID 12651823, 18192268.
- Malonyl Carnitine [cytosol] -> Malonyl Carnitine [extracellular]. Transport of Malonyl Carnitine into Extra Cellular Space, no gene assigned.
- L-carnitine + succinyl-CoA <-> CoA + Succinyl Carnitine in the cytosol. Succ->C4Dcc, encoded by ENSAMEG00000002999 or CPT1A or CPT1C. PMID 15060085.
- Succinyl Carnitine [peroxisome] <-> Succinyl Carnitine [cytosol]. Transport of Succinyl Carnitine into Cytosol, encoded by SLC25A20.
- Succinyl Carnitine [cytosol] -> Succinyl Carnitine [extracellular]. Transport of Succinyl Carnitine into the Extra Cellular Space, no gene assigned.
- H+ + L-carnitine + glutaryl-CoA <-> CoA + Glutaryl Carnitine in the cytosol. Production of Glutaryl Carnitine, encoded by ENSAMEG00000002999 or CPT1A or CPT1C. PMID 16602100.
- Glutaryl Carnitine [cytosol] -> Glutaryl Carnitine [extracellular]. Transport of Glutaryl Carnitine into the Extra Cellular Fluid, no gene assigned.
- L-carnitine + 3-Hydroxyisovaleryl Coenzyme A <-> CoA + 3-Hydroxy-Isovaleryl Carnitine in the cytosol. (3-Hydroxyisovalerylcoa->3-Hydroxyisovalerylcarnitine), encoded by ENSAMEG00000002999 or CPT1A or CPT1C.
- 3-Hydroxy-Isovaleryl Carnitine [cytosol] -> 3-Hydroxy-Isovaleryl Carnitine [extracellular]. Transport of 3-Hydroxy-Isovaleryl Carnitine into Extra Cellular Space, no gene assigned.
- L-carnitine + 11-Octadecenoyl Coenzyme A <-> CoA + 11-Octadecenoyl Carnitine in the cytosol. Transport of 11-Octadecenoyl Carnitine into the Mitochondrial Matrix, encoded by ENSAMEG00000002999 or CPT1A or CPT1C.
- 11-Octadecenoyl Carnitine [cytosol] <-> 11-Octadecenoyl Carnitine [mitochondria]. Transport of 11-Octadecenoyl Carnitine into the Mitochondrial Matrix, encoded by SLC25A20.
- CoA + 11-Octadecenoyl Carnitine <-> L-carnitine + 11-Octadecenoyl Coenzyme A in the mitochondria. Transport of 11-Octadecenoyl Carnitine into the Mitochondrial Matrix, encoded by CPT2.
- CoA + Octadecenoyl Carnitine (Hypothetical, Position Of Double Bond Unknown) <-> L-carnitine + Octadecenoyl Coenzyme A in the mitochondria. Transport of Octadecenoyl Coenzyme A into Mitochondrial Matrix, encoded by CPT2.
- FAD + H2O + Octadecenoyl Coenzyme A -> FADH2 + 3-Hydroxyoctadecenoyl Coenzyme A in the mitochondria. Fatty Acid Beta Oxidation (C18:1->C18:1Oh), Mitochondrial, encoded by HADHA and ACADVL. PMID 9510849.
- 3-Hydroxyoctadecenoyl Coenzyme A [mitochondria] <-> 3-Hydroxyoctadecenoyl Coenzyme A [cytosol]. Transport of 3-Hydroxyoctadecenoylcoa from Mitochondria into the Cytosol, encoded by DBI. PMID 20511713, 11859412, 16908521, 8001684.
- 5 CoA + 4 FAD + 5 H2O + 5 NAD+ + 11-Octadecenoyl Coenzyme A -> 5 acetyl-CoA + 4 FADH2 + 5 H+ + 5 NADH + octanoyl-CoA in the mitochondria. Beta Oxidation Fatty Acid (EC 4.2.1.74), encoded by ACADM or ACADS.
- CoA + FAD + H2O + NAD+ + 11-Octadecenoyl Coenzyme A -> acetyl-CoA + FADH2 + H+ + NADH + palmitoleoyl-CoA in the mitochondria. Fatty Acid Beta Oxidation (C18:1->C16:1), Mitochondrial, encoded by HADHA and ACADVL. PMID 20195903, 20490924.
- 4 CoA + 3 FAD + 4 H2O + 4 NAD+ + palmitoleoyl-CoA -> 4 acetyl-CoA + 3 FADH2 + 4 H+ + 4 NADH + octanoyl-CoA in the mitochondria. Beta Oxidation Fatty Acid (EC 4.2.1.74), encoded by ACADM or ACADS.
- CoA + FAD + H2O + NAD+ + palmitoleoyl-CoA -> acetyl-CoA + FADH2 + H+ + NADH + 7-Tetradecenoyl Coenzyme A in the mitochondria. Fatty Acid Beta Oxidation (C16:1->C14:1), Mitochondrial, encoded by HADHA and ACADVL. PMID 20195903, 20490924.
- CoA + FAD + H2O + NAD+ + 7-Tetradecenoyl Coenzyme A -> acetyl-CoA + FADH2 + H+ + NADH + 5-Dodecenoyl Coenzyme A in the mitochondria. Fatty Acid Beta Oxidation (C14:1->C12:1), Mitochondrial, encoded by HADHA and ACADVL. PMID 20195903, 20490924.
- CoA + FAD + H2O + NAD+ + 5-Dodecenoyl Coenzyme A -> acetyl-CoA + FADH2 + H+ + NADH + trans-3-decenoyl-CoA in the mitochondria. Fatty Acid Beta Oxidation (C12:1->C10:1), Mitochondrial, encoded by HADH and ECHS1 and ACADM and ACAA2. PMID 20195903, 20490924.
- FAD + H2O + 7-Tetradecenoyl Coenzyme A -> FADH2 + 3-Hydroxy Tetradecenoyl-7 Coenzyme A in the mitochondria. Fatty Acid Beta Oxidation (C14:1->C14:1Oh), Mitochondrial, encoded by HADHA and ACADVL. PMID 21281499.
- 3-Hydroxy Tetradecenoyl-7 Coenzyme A [mitochondria] <-> 3-Hydroxy Tetradecenoyl-7 Coenzyme A [cytosol]. Transport of 3-Hydroxytetradecenoyl Coenzyme A from Mitochondria into Cytosol, encoded by DBI. PMID 20511713, 11859412, 16908521, 8001684.
- FAD + H2O + palmitoleoyl-CoA -> FADH2 + 3-Hydroxyhexadecenoyl Coenzyme A in the mitochondria. Production of 3-Hydroxyhexadecenoylcoa, encoded by HADHA and ACADVL. PMID 9510849.
- 3-Hydroxyhexadecenoyl Coenzyme A [mitochondria] <-> 3-Hydroxyhexadecenoyl Coenzyme A [cytosol]. Transport of 3-Hydroxyhexadecenoylcoa from Mitochondria into the Cytosol, encoded by DBI. PMID 20511713, 11859412, 16908521, 8001684.
- L-carnitine + Octadecenoyl Coenzyme A <-> CoA + Octadecenoyl Carnitine (Hypothetical, Position Of Double Bond Unknown) in the cytosol. Transport of Octadecenoyl Coenzyme A into Mitochondrial Matrix, encoded by ENSAMEG00000002999 or CPT1A or CPT1C.
- Octadecenoyl Carnitine (Hypothetical, Position Of Double Bond Unknown) [cytosol] <-> Octadecenoyl Carnitine (Hypothetical, Position Of Double Bond Unknown) [mitochondria]. Transport of Octadecenoyl Coenzyme A into Mitochondrial Matrix, encoded by SLC25A20.
- 5 CoA + 2 FAD + 5 H2O + linolenoyl-CoA + 5 NAD+ -> 5 acetyl-CoA + 2 FADH2 + 5 H+ + 5 NADH + octanoyl-CoA in the mitochondria. Beta Oxidation of Fatty Acid (EC 4.2.1.74), encoded by ACADM or ACADS.
- CoA + FAD + H2O + linolenoyl-CoA + NAD+ -> acetyl-CoA + FADH2 + H+ + NADH + 7,10,13-Hexadecatrienoyl Coenzyme A in the mitochondria. Fatty Acid Beta Oxidation (C18:3->C16:3), Mitochondrial, encoded by HADHA and ACADVL. PMID 20195903, 20490924.
- CoA + FAD + H2O + NAD+ + 7,10,13-Hexadecatrienoyl Coenzyme A -> acetyl-CoA + FADH2 + H+ + NADH + 5,8,11-Tetradecatrienoyl Coenzyme A in the mitochondria. Fatty Acid Beta Oxidation (C16:3->C14:3), Mitochondrial, encoded by HADHA and ACADVL. PMID 20195903, 20490924.
- CoA + FAD + H2O + NAD+ + 5,8,11-Tetradecatrienoyl Coenzyme A -> acetyl-CoA + FADH2 + H+ + NADH + 3,6,9-Dodecatrienoyl Coenzyme A in the mitochondria. Fatty Acid Beta Oxidation (C14:3->C12:3), Mitochondrial, encoded by HADHA and ACADVL. PMID 20195903, 20490924.
- 3,6,9-Dodecatrienoyl Coenzyme A -> 2,6,9-Dodecatrienoyl Coenzyme A in the mitochondria. Isomerization (C12:3), Mitochondrial, encoded by ECI1.
- CoA + H2O + NAD+ + 2,6,9-Dodecatrienoyl Coenzyme A -> acetyl-CoA + H+ + NADH + 4,7-Decadienoyl Coenzyme A in the mitochondria. Fatty Acid Beta Oxidation (C12:3->C10:2), Mitochondrial, encoded by HADH and ECHS1 and ACAA2. PMID 20195903, 20490924.
- FAD + 4,7-Decadienoyl Coenzyme A -> FADH2 + 2,4,7-Decatrienoyl Coenzyme A in the mitochondria. Fatty Acid Beta Oxidation (C10:2->C10:3), Mitochondrial, encoded by ACADM. PMID 15337167.
- H+ + NADPH + 2,4,7-Decatrienoyl Coenzyme A -> NADP+ + 3,7-Decadienoyl Coenzyme A in the mitochondria. Fatty Acid Beta Oxidation (C10:3->C10:2), Mitochondrial, encoded by DECR1. PMID 7818482.
- 3,7-Decadienoyl Coenzyme A -> 2,7-Decadienoyl Coenzyme A in the mitochondria. Isomerization (C10:2), Mitochondrial, encoded by ECI1.
- CoA + H2O + NAD+ + 2,7-Decadienoyl Coenzyme A -> acetyl-CoA + H+ + NADH + 5-Octenoyl Coenzyme A in the mitochondria. Fatty Acid Beta Oxidation (C10:2->C8:1), Mitochondrial, encoded by HADH and ECHS1 and ACAA2. PMID 20195903, 20490924.
- CoA + FAD + H2O + NAD+ + 5-Octenoyl Coenzyme A -> acetyl-CoA + FADH2 + H+ + NADH + 3-Hexenoyl Coenzyme A in the mitochondria. Fatty Acid Beta Oxidation (C8:1->C6:1), Mitochondrial, encoded by HADH and ECHS1 and ACADM and ACAA2. PMID 20195903, 20490924.
- 3-Hexenoyl Coenzyme A -> (2E)-hexenoyl-CoA in the mitochondria. Isomerization (C6:1), Mitochondrial, encoded by ECI1.
- H2O + 7,10,13-Hexadecatrienoyl Coenzyme A -> CoA + H+ + (Z,Z,Z)-7,10,13-Hexadecatrienoic Acid in the mitochondria. Hydrolysis of 7, 10, 13-Hexadecatrienoylcoa to 7, 10, 13-Hexadecatrienoic Acid (EC 3.1.2.2), encoded by ACOT7 or ACOT13 or ENSAMEG00000012572 or LOC100478713. PMID 11755680.
- 5 CoA + 4 FAD + 5 H2O + 5 NAD+ + oleoyl-CoA -> 5 acetyl-CoA + 4 FADH2 + 5 H+ + 5 NADH + octanoyl-CoA in the mitochondria. Beta Oxidation Fatty Acid (EC 4.2.1.74), encoded by ACADM or ACADS.
- ATP + CoA + Phytanate <-> AMP + phytanoyl-CoA + PPi in the cytosol. Fatty-Acid- Coenzyme A Ligase (EC 6.2.1.3), encoded by SLC27A2.
- ATP + CoA + butyrate -> AMP + butyryl-CoA + PPi in the mitochondria. Fatty-Acid- Coenzyme A Ligase (Butanoate), Mitochondrial (EC 6.2.1.2), encoded by ACSM1. PMID 11470804, 3297476.
- CoA + H2O + NAD+ + 4,8-Dimethylnonanoyl Coenzyme A -> acetyl-CoA + 3 H+ + NADH + 2,6-Dimethylheptanoyl Coenzyme A in the mitochondria. Beta Oxidation of Long Chain Fatty Acid (EC 1.3.99.3), encoded by ACADM. PMID 9819701.
- 7 CoA + 7 FAD + 7 H2O + heptadecanoyl-CoA + 7 NAD+ -> 7 acetyl-CoA + 7 FADH2 + 7 H+ + 7 NADH + propanoyl-CoA in the mitochondria. Beta Oxidation of Long Chain Fatty Acid (Odd Chain) (EC 1.3.99.3), encoded by ACADM. PMID 2565344.
- (6Z,9Z)-octadecadienoyl-CoA + 5 CoA + 3 FAD + 5 H2O + 5 NAD+ -> 5 acetyl-CoA + 3 FADH2 + 5 H+ + 5 NADH + octanoyl-CoA in the mitochondria. Beta Oxidation of Fatty Acid (EC 4.2.1.74), encoded by ACADM or ACADS.
- 5 CoA + gamma-linolenoyl-CoA + 5 H2O + 5 NAD+ + 2 O2 -> 5 acetyl-CoA + 5 H+ + 2 H2O2 + 5 NADH + octanoyl-CoA in the peroxisome. Beta Oxidation of Long Chain Fatty Acid (EC 4.2.1.74), encoded by (ACOX1 and HSD17B4 and ACAA1) or (ACOX1 and EHHADH and ACAA1).
- 3-oxo-all-cis-6,9,12,15,18-tetracosapentaenoyl-CoA + CoA + 2 H+ <-> acetyl-CoA + (7Z,10Z,13Z,16Z)-docosatetraenoyl-CoA in the peroxisome. Acetyl Coenzyme A C-Acyltransferase (EC 2.3.1.16), encoded by ACAA1. PMID 11734209.
- CoA + H2O + NAD+ + O2 + (7Z,10Z,13Z,16Z)-docosatetraenoyl-CoA -> acetyl-CoA + arachidonyl-CoA + H+ + H2O2 + NADH in the peroxisome. Beta Oxidation of Long Chain Fatty Acid (EC 4.2.1.74), encoded by (ACOX1 and HSD17B4 and ACAA1) or (ACOX1 and EHHADH and ACAA1).
- arachidonyl-CoA + L-carnitine -> CoA + arachidonyl-carnitine in the peroxisome. Palmitoyl Coenzyme A:L-Carnitine O-Palmitoyltransferase (EC 2.3.1.21), encoded by CPT1A and CPT2. PMID 1735445, 1988962, 2355017, 6361812, 7892212.
- H2O + (7Z,10Z,13Z,16Z)-docosatetraenoyl-CoA -> CoA + H+ + adrenic acid in the peroxisome. Peroxisomal Acyl Coenzyme A Thioesterase (EC 4.1.1.65), encoded by LOC100478713. PMID 10944470.
- CoA + H2O + NAD+ + O2 + octanoyl-CoA -> acetyl-CoA + H+ + H2O2 + hexanoyl-CoA + NADH in the peroxisome. Fatty Acid Beta Oxidation (C8->C6), Peroxisomal, encoded by ACOX1 and HSD17B4 and EHHADH and ACAA1. PMID 11411544.
- CoA + H2O + hexanoyl-CoA + NAD+ + O2 -> acetyl-CoA + butyryl-CoA + H+ + H2O2 + NADH in the peroxisome. Fatty Acid Beta Oxidation (C6->C4), Peroxisomal, encoded by ACOX1 and HSD17B4 and EHHADH and ACAA1. PMID 11356164.
- H2O + hexanoyl-CoA <-> CoA + H+ + Hexanoate (N-C6:0) in the peroxisome. Acylcoa Hydrolase, Peroxisome, no gene assigned.
- CoA + eicosanoyl-CoA + FAD + H2O + NAD+ -> acetyl-CoA + FADH2 + H+ + NADH + stearoyl-CoA in the mitochondria. Beta Oxidation of Long Chain Fatty Acid (EC 4.2.1.74), encoded by ACADM or ACADS.
- CoA + FAD + H2O + NAD+ + stearoyl-CoA -> acetyl-CoA + FADH2 + H+ + NADH + palmitoyl-CoA in the mitochondria. Beta Oxidation of Long Chain Fatty Acid (EC 1.3.99.3), encoded by ACADM or ACADS. PMID 2565344, 3035565.
- 7 CoA + 7 FAD + 7 H2O + 7 NAD+ + palmitoyl-CoA -> 8 acetyl-CoA + 7 FADH2 + 7 H+ + 7 NADH in the mitochondria. Beta Oxidation of Long Chain Fatty Acid (EC 1.3.99.3), encoded by ACADM or ACADS. PMID 2565344, 3035565.
- 4 CoA + 4 FAD + 4 H2O + 4 NAD+ + palmitoyl-CoA -> 4 acetyl-CoA + 4 FADH2 + 4 H+ + 4 NADH + octanoyl-CoA in the mitochondria. Beta Oxidation of Long Chain Fatty Acid (EC 4.2.1.74), encoded by ACADM or ACADS.
- palmitoyl-CoA + ubiquinone -> (2E)-hexadecenoyl-CoA + ubiquinol in the mitochondria. Palmitoyl Coenzyme A:Oxygen 2-Oxidoreductase (EC 1.3.99.3), encoded by ACADM or ACADL or ACOX1 or ACOX3 or ACADVL. PMID 17603022, 1774065, 3597357, 6240978, 7876265.
- CoA + FAD + H2O + NAD+ + palmitoyl-CoA -> acetyl-CoA + FADH2 + H+ + myristoyl-CoA + NADH in the mitochondria. Fatty Acid Beta Oxidation (C16->C14), Mitochondrial, encoded by HADHA and ACADVL. PMID 20195903, 20490924.
- 6 CoA + 6 FAD + 6 H2O + myristoyl-CoA + 6 NAD+ -> 7 acetyl-CoA + 6 FADH2 + 6 H+ + 6 NADH in the mitochondria. Beta Oxidation of Long Chain Fatty Acid (EC 1.3.99.3), encoded by ACADM or ACADS. PMID 2565344.
- myristoyl-CoA + NADP+ <-> (2E)-tetradecenoyl-CoA + H+ + NADPH in the mitochondria. Trans-Tetradec-2-Enoyl Coenzyme A Reductase (EC 1.3.1.38), encoded by MECR or PECR. PMID 12654921.
- myristoyl-CoA + ubiquinone -> (2E)-tetradecenoyl-CoA + ubiquinol in the mitochondria. Acyl-CoA Oxidase (EC 1.3.3.6), encoded by ACOX1 or ACOX3. PMID 17603022, 1774065, 3597357, 6240978, 7876265.
- CoA + FAD + H2O + myristoyl-CoA + NAD+ -> acetyl-CoA + FADH2 + H+ + lauroyl-CoA + NADH in the mitochondria. Fatty Acid Beta Oxidation (C14->C12), Mitochondrial, encoded by HADHA and ACADVL. PMID 20195903, 20490924.
- lauroyl-CoA + NADP+ <-> (2E)-dodecenoyl-CoA + H+ + NADPH in the mitochondria. Trans-Dodec-2-Enoyl Coenzyme A Reductase (EC 1.3.1.38), encoded by MECR or PECR. PMID 12654921.
- lauroyl-CoA + ubiquinone -> (2E)-dodecenoyl-CoA + ubiquinol in the mitochondria. Acyl-CoA Oxidase (EC 1.3.3.6), encoded by ACOX1 or ACOX3. PMID 17603022, 1774065, 3597357, 6240978, 7876265.
- CoA + FAD + H2O + lauroyl-CoA + NAD+ -> acetyl-CoA + decanoyl-CoA + FADH2 + H+ + NADH in the mitochondria. Fatty Acid Beta Oxidation (C12->C10), Mitochondrial, encoded by HADH and ECHS1 and ACADM and ACAA2. PMID 20195903, 20490924.
- decanoyl-CoA + NADP+ <-> (2E)-decenoyl-CoA + H+ + NADPH in the mitochondria. Trans-Dec-2-Enoyl Coenzyme A Reductase (EC 1.3.1.38), encoded by MECR or PECR. PMID 12654921.
- (2E)-decenoyl-CoA + CoA + H2O + NAD+ -> acetyl-CoA + H+ + NADH + octanoyl-CoA in the mitochondria. Fatty Acid Beta Oxidation (C10:1->C8), Mitochondrial, encoded by HADH and ECHS1 and ACAA2. PMID 20195903, 20490924.
- decanoyl-CoA + ubiquinone -> (2E)-decenoyl-CoA + ubiquinol in the mitochondria. Acyl-CoA Oxidase (EC 1.3.3.6), encoded by ACOX1 or ACOX3. PMID 17603022, 1774065, 3597357, 6240978, 7876265.

Subsystem: Fatty acid oxidation